FAD biosynthesis in Dyella marensis

Class: Cofactor biosynthesis. Proteins placed by automatic annotation (unreviewed entries).

Sub-pathway: FAD from FMN
Step 1 of 1: FAD synthase (EC 2.7.7.2); riboflavin kinase (EC 2.7.1.26). Genes: SAMN02799615_01557 (A0A1I2CPV7)
  FMN + ATP + H(+) = FAD + diphosphate [RHEA:17237]
  riboflavin + ATP = FMN + ADP + H(+) [RHEA:14357]
